Clusters of the STRING functional association network
Organism: Puccinia graminis f. sp. tritici CRL 75-36-700-3

Tricarboxylic acid cycle, and acetyl-CoA biosynthetic process: PGTG_00377, PGTG_00167, PGTG_01903, PGTG_01926, PGTG_00847, PGTG_02673, PGTG_03604, PGTG_03886, PGTG_04469, PGTG_04865, PGTG_05991, PGTG_05379, PGTG_05173, PGTG_07824, PGTG_07602, PGTG_09399, PGTG_09462, PGTG_09463, PGTG_09474, PGTG_10468, PGTG_10721, PGTG_10848, PGTG_10911, PGTG_13460, PGTG_15327, PGTG_17180, PGTG_17218, PGTG_17753, PGTG_17645, PGTG_18319, PGTG_18746, PGTG_18873, PGTG_20337, PGTG_21063, PGTG_21064, PGTG_21541, PGTG_22327, PGTG_22328
Citrate cycle (TCA cycle), and Tricarboxylic acid cycle: PGTG_00377, PGTG_00167, PGTG_01903, PGTG_01926, PGTG_00847, PGTG_02673, PGTG_03604, PGTG_03886, PGTG_04469, PGTG_04865, PGTG_05991, PGTG_05379, PGTG_05173, PGTG_07824, PGTG_07602, PGTG_09399, PGTG_10468, PGTG_10721, PGTG_10848, PGTG_10911, PGTG_13460, PGTG_15327, PGTG_17180, PGTG_17218, PGTG_17753, PGTG_17645, PGTG_18319, PGTG_18746, PGTG_18873, PGTG_21063, PGTG_21064, PGTG_21541
Citrate cycle (TCA cycle), and ICL/PEPM domain: PGTG_00167, PGTG_01903, PGTG_01926, PGTG_00847, PGTG_03604, PGTG_03886, PGTG_04469, PGTG_04865, PGTG_05379, PGTG_05173, PGTG_07824, PGTG_09399, PGTG_10468, PGTG_13460, PGTG_17180, PGTG_17218, PGTG_17645, PGTG_18319, PGTG_18746, PGTG_18873, PGTG_21063, PGTG_21064, PGTG_21541
Citrate cycle (TCA cycle): PGTG_00167, PGTG_04469, PGTG_04865, PGTG_07824, PGTG_10468, PGTG_13460, PGTG_17218, PGTG_17645, PGTG_18746, PGTG_18873, PGTG_21063, PGTG_21064
Citrate synthase: PGTG_04469, PGTG_10468, PGTG_18746, PGTG_21063, PGTG_21064
Tricarboxylic acid cycle, and Lysine biosynthetic process via aminoadipic acid: PGTG_01903, PGTG_01926, PGTG_00847, PGTG_03604, PGTG_03886, PGTG_05379, PGTG_05173, PGTG_09399, PGTG_17180, PGTG_18319, PGTG_21541
ICL/PEPM domain, and Glyoxylate cycle: PGTG_00847, PGTG_03604, PGTG_05379, PGTG_17180, PGTG_21541
Fumarate reductase complex, and succinate-CoA ligase complex: PGTG_00377, PGTG_02673, PGTG_05991, PGTG_10848, PGTG_10911
L-malate dehydrogenase activity, and Aspartate metabolic process: PGTG_09462, PGTG_09463, PGTG_09474, PGTG_20337, PGTG_22327, PGTG_22328
Oxidoreductase activity, acting on the aldehyde or oxo group of donors, disulfide as acceptor, and PDK/BCKDK protein kinase: PGTG_01245, PGTG_02140, PGTG_02409, PGTG_07188, PGTG_06884, PGTG_08556, PGTG_11537, PGTG_13026, PGTG_12856, PGTG_14530, PGTG_14708, PGTG_17358, PGTG_17722
Dihydrolipoyl dehydrogenase complex, and e3 binding domain: PGTG_01245, PGTG_02140, PGTG_07188, PGTG_08556, PGTG_11537, PGTG_13026, PGTG_12856, PGTG_17722
Valine, leucine and isoleucine biosynthesis: PGTG_01359, PGTG_02188, PGTG_03290, PGTG_04900, PGTG_04994, PGTG_06434, PGTG_09284, PGTG_12292, PGTG_13969, PGTG_15988
Valine, leucine and isoleucine biosynthesis: PGTG_01359, PGTG_04994, PGTG_09284, PGTG_12292, PGTG_15988
Lactate dehydrogenase activity, and EXS family: PGTG_04847, PGTG_05761, PGTG_05096, PGTG_16473, PGTG_22473
Glycolysis, and NADPH regeneration: PGTG_00038, PGTG_00656, PGTG_01669, PGTG_01136, PGTG_01181, PGTG_01200, PGTG_02502, PGTG_02336, PGTG_04001, PGTG_04139, PGTG_04144, PGTG_04816, PGTG_04956, PGTG_04973, PGTG_05736, PGTG_05590, PGTG_06079, PGTG_05073, PGTG_07222, PGTG_07085, PGTG_07938, PGTG_08226, PGTG_07534, PGTG_08430, PGTG_09005, PGTG_09783, PGTG_08717, PGTG_09493, PGTG_12206, PGTG_13372, PGTG_13867, PGTG_13894, PGTG_14480, PGTG_14062, PGTG_15131, PGTG_14903, PGTG_15408, PGTG_17060, PGTG_16999, PGTG_17029, PGTG_17913, PGTG_18333, PGTG_18827, PGTG_20206, PGTG_20026, PGTG_20122, PGTG_20305, PGTG_21621, PGTG_21618, PGTG_21766
glutamyl-tRNA(Gln) amidotransferase complex, and Asparagine synthase: PGTG_01921, PGTG_02721, PGTG_03697, PGTG_15056, PGTG_19798
Glycolysis, and NADPH regeneration: PGTG_00038, PGTG_00656, PGTG_01669, PGTG_01136, PGTG_01181, PGTG_02502, PGTG_02336, PGTG_04001, PGTG_04139, PGTG_04144, PGTG_04956, PGTG_04973, PGTG_05736, PGTG_05590, PGTG_06079, PGTG_05073, PGTG_07085, PGTG_07938, PGTG_08226, PGTG_07534, PGTG_08430, PGTG_08717, PGTG_09493, PGTG_12206, PGTG_14480, PGTG_14062, PGTG_15131, PGTG_14903, PGTG_15408, PGTG_17060, PGTG_16999, PGTG_17029, PGTG_17913, PGTG_18333, PGTG_18827, PGTG_20206, PGTG_20026, PGTG_20122, PGTG_20305, PGTG_21621, PGTG_21618, PGTG_21766
Mixed, incl. NADPH regeneration, and Glycolytic process: PGTG_00038, PGTG_00656, PGTG_01669, PGTG_01136, PGTG_02502, PGTG_02336, PGTG_04001, PGTG_04139, PGTG_04956, PGTG_05590, PGTG_06079, PGTG_05073, PGTG_08226, PGTG_08717, PGTG_09493, PGTG_12206, PGTG_14480, PGTG_14062, PGTG_15131, PGTG_14903, PGTG_15408, PGTG_17060, PGTG_16999, PGTG_17029, PGTG_18827, PGTG_20122, PGTG_20305, PGTG_21766
Glycolytic process, and Starch binding: PGTG_00038, PGTG_01136, PGTG_02336, PGTG_04001, PGTG_04139, PGTG_04956, PGTG_05590, PGTG_05073, PGTG_08226, PGTG_14480, PGTG_15131, PGTG_14903, PGTG_16999, PGTG_17029, PGTG_18827, PGTG_20305, PGTG_21766
Glycolytic process, and Starch binding: PGTG_00038, PGTG_01136, PGTG_02336, PGTG_04956, PGTG_05590, PGTG_05073, PGTG_08226, PGTG_15131, PGTG_14903, PGTG_17029, PGTG_18827, PGTG_21766
Glycolytic process: PGTG_00038, PGTG_01136, PGTG_04956, PGTG_14903, PGTG_17029
NADPH regeneration, and Formation of xylulose-5-phosphate: PGTG_00656, PGTG_01669, PGTG_02502, PGTG_06079, PGTG_08717, PGTG_09493, PGTG_12206, PGTG_14062, PGTG_15408, PGTG_17060, PGTG_20122
Pentose shunt, and Arabinan metabolic process: PGTG_00656, PGTG_01669, PGTG_08717, PGTG_09493, PGTG_15408
Carbohydrate kinase activity, and GDP-mannose biosynthetic process: PGTG_01181, PGTG_04144, PGTG_04973, PGTG_05736, PGTG_07085, PGTG_07534, PGTG_08430, PGTG_17913, PGTG_18333, PGTG_20206, PGTG_20026, PGTG_21621
Glycolysis: PGTG_04973, PGTG_05736, PGTG_07534, PGTG_20026, PGTG_21621
